Organism: Enterococcus faecalis V583, genome GCF_000007785.1 (Bacilli); 4 of 27 orthologous groups of one pathway present.

- GspE, Type II secretion system/type IV pilus assembly ATPase GspE/PulE/PilB (COG2804): EF_RS09775 (WP_002364362.1, 322 aa)
- GspF, Type II secretion system/type IV pilus membrane platform protein GspF/PulF/PilC (COG1459): EF_RS09770 (WP_002356990.1, 348 aa)
- GspO, Type II secretion system/type IV prepilin peptidase GspO/PulO/PilD (COG1989): EF_RS15305 (WP_002387581.1, 230 aa)
- FimV, Type IV pilus assembly protein FimV (COG3170): EF_RS11050 (WP_010773625.1, 925 aa)
Not found in this genome: EpsS (COG6003), FimT (COG4970), GspC (COG3031), GspD (COG1450), GspL (COG4972), GspM (COG3166), GspN (COG6001), GspO (COG2165), GspS (COG6002), ComE (COG4796), PulJ (COG4795), PilO (COG3167), PilA (COG4969), PilE (COG4968), PilF (COG3063), PilJ (COG6004), PilT (COG2805), PilV (COG4967), PilW (COG4966), PilX (COG4726), PilY1 (COG3419), PilX2 (COG6006), PilY2 (COG6005)

Pathway or system: Type II secretion/Type IV pili.
